Cell cycle organisation > cell cycle control > regulation > MuvB/DREAM regulatory complexes > E2F-DP dimer > component DPa/b
Lolium perenne, MapMan bin assignment (PLAZA 5.0)

Identifier: 13.1.2.1.4.2
Parent bin: Cell cycle organisation > cell cycle control > regulation > MuvB/DREAM regulatory complexes > E2F-DP dimer

Genes assigned to this bin (3):
- V3.Lp_chr1_0G6964
- V3.Lp_chr3_0G14770
- V3.Lp_chr4_0G26212
